Pathway: Phenylalanine, tyrosine and tryptophan biosynthesis - Billgrantia diversa
KEGG pathway hamc00400
Organism: Billgrantia diversa (Prokaryotes > Bacteria > other Gammaproteobacteria > Billgrantia)
Derived from the reference map by orthology, which does not show that the pathway is active here.
Class: Metabolism > Amino acid metabolism

Shikimate pathway, phosphoenolpyruvate + erythrose-4P => chorismate (module M00022, complete in this genome):
(1) Phosphoenolpyruvate + D-Erythrose 4-phosphate => 2-Dehydro-3-deoxy-D-arabino-heptonate 7-phosphate. Phosphoenolpyruvate + D-Erythrose 4-phosphate + H2O <=> 2-Dehydro-3-deoxy-D-arabino-heptonate 7-phosphate + Orthophosphate (R01826, EC 2.5.1.54). Catalysed by 3-deoxy-7-phosphoheptulonate synthase: HNO52_02690, HNO52_08045.
(2) 2-Dehydro-3-deoxy-D-arabino-heptonate 7-phosphate => 3-Dehydroquinate. 2-Dehydro-3-deoxy-D-arabino-heptonate 7-phosphate <=> 3-Dehydroquinate + Orthophosphate (R03083, EC 4.2.3.4). Catalysed by 3-dehydroquinate synthase: aroB (HNO52_02830).
(3) 3-Dehydroquinate <=> 3-Dehydroshikimate. 3-Dehydroquinate <=> 3-Dehydroshikimate + H2O (R03084, EC 4.2.1.10). Catalysed by 3-dehydroquinate dehydratase II: aroQ (HNO52_19055).
(4) 3-Dehydroshikimate <=> Shikimate. Shikimate + NADP+ <=> 3-Dehydroshikimate + NADPH + H+ (R02413, EC 1.1.1.25). Catalysed by shikimate dehydrogenase: aroE (HNO52_17590).
(5) Shikimate => Shikimate 3-phosphate. ATP + Shikimate <=> ADP + Shikimate 3-phosphate (R02412, EC 2.7.1.71). Catalysed by shikimate kinase: aroK (HNO52_02825).
(6) Shikimate 3-phosphate <=> 5-O-(1-Carboxyvinyl)-3-phosphoshikimate. Phosphoenolpyruvate + Shikimate 3-phosphate <=> Orthophosphate + 5-O-(1-Carboxyvinyl)-3-phosphoshikimate (R03460, EC 2.5.1.19). Catalysed by cyclohexadieny/prephenate dehydrogenase / 3-phosphoshikimate 1-carboxyvinyltransferase: HNO52_11785.
(7) 5-O-(1-Carboxyvinyl)-3-phosphoshikimate => Chorismate. 5-O-(1-Carboxyvinyl)-3-phosphoshikimate <=> Chorismate + Orthophosphate (R01714, EC 4.2.3.5). Catalysed by chorismate synthase: aroC (HNO52_14455).

Tryptophan biosynthesis, chorismate => tryptophan (module M00023, complete in this genome):
(1) Chorismate => Anthranilate. Chorismate + Ammonia <=> Anthranilate + Pyruvate + H2O (R00985, EC 4.1.3.27). Catalysed by anthranilate synthase component I: HNO52_14370; anthranilate synthase component II: HNO52_14360. Alternatively: Chorismate + L-Glutamine <=> Anthranilate + Pyruvate + L-Glutamate (R00986, EC 4.1.3.27). Catalysed by anthranilate synthase component I: HNO52_14370; anthranilate synthase component II: HNO52_14360.
(2) Anthranilate <=> N-(5-Phospho-D-ribosyl)anthranilate. N-(5-Phospho-D-ribosyl)anthranilate + Diphosphate <=> Anthranilate + 5-Phospho-alpha-D-ribose 1-diphosphate (R01073, EC 2.4.2.18). Catalysed by anthranilate phosphoribosyltransferase: trpD (HNO52_14355).
(3) N-(5-Phospho-D-ribosyl)anthranilate <=> 1-(2-Carboxyphenylamino)-1-deoxy-D-ribulose 5-phosphate (R03509, EC 5.3.1.24). Catalysed by phosphoribosylanthranilate isomerase: HNO52_12640.
(4) 1-(2-Carboxyphenylamino)-1-deoxy-D-ribulose 5-phosphate <=> Indoleglycerol phosphate. 1-(2-Carboxyphenylamino)-1-deoxy-D-ribulose 5-phosphate <=> Indoleglycerol phosphate + CO2 + H2O (R03508, EC 4.1.1.48). Catalysed by indole-3-glycerol phosphate synthase: trpC (HNO52_14350).
(5) Indoleglycerol phosphate <=> L-Tryptophan. L-Serine + Indoleglycerol phosphate <=> L-Tryptophan + D-Glyceraldehyde 3-phosphate + H2O (R02722, EC 4.2.1.20). Catalysed by tryptophan synthase alpha chain: HNO52_03910, HNO52_12630; tryptophan synthase beta chain: trpB (HNO52_03915), trpB (HNO52_05720), trpB (HNO52_12635).

Phenylalanine biosynthesis, chorismate => phenylpyruvate => phenylalanine (module M00024, partly present):
(1) Chorismate <=> Prephenate (R01715, EC 5.4.99.5). Catalysed by chorismate mutase: aroQ (HNO52_03480); chorismate mutase / prephenate dehydratase: pheA (HNO52_11790).
(2) Prephenate => Phenylpyruvate. Prephenate <=> Phenylpyruvate + H2O + CO2 (R01373, EC 4.2.1.51). Catalysed by chorismate mutase / prephenate dehydratase: pheA.
(3) Phenylpyruvate <=> L-Phenylalanine. L-Phenylalanine + 2-Oxoglutarate <=> Phenylpyruvate + L-Glutamate (R00694, EC 2.6.1.1, 2.6.1.9). Catalysed by aspartate aminotransferase: HNO52_12555; histidinol-phosphate aminotransferase: HNO52_09735, HNO52_19425.

Further reactions:
  Prephenate <=> 3-(4-Hydroxyphenyl)pyruvate. Prephenate + NAD+ <=> 3-(4-Hydroxyphenyl)pyruvate + CO2 + NADH + H+ (R01728, EC 1.3.1.12). Catalysed by cyclohexadieny/prephenate dehydrogenase / 3-phosphoshikimate 1-carboxyvinyltransferase: HNO52_11785.
  3-(4-Hydroxyphenyl)pyruvate <=> L-Tyrosine. L-Tyrosine + 2-Oxoglutarate <=> 3-(4-Hydroxyphenyl)pyruvate + L-Glutamate (R00734, EC 2.6.1.1, 2.6.1.9). Catalysed by aspartate aminotransferase: HNO52_12555; histidinol-phosphate aminotransferase: HNO52_09735, HNO52_19425.
  L-Arogenate => L-Tyrosine. L-Arogenate + NAD+ <=> L-Tyrosine + CO2 + NADH + H+ (R00732, EC 1.3.1.43). Catalysed by cyclohexadieny/prephenate dehydrogenase / 3-phosphoshikimate 1-carboxyvinyltransferase: HNO52_11785.
  L-Arogenate => L-Phenylalanine. L-Arogenate <=> L-Phenylalanine + H2O + CO2 (R00691, EC 4.2.1.51). Catalysed by chorismate mutase / prephenate dehydratase: pheA.
  Shikimate <=> 3-Dehydroshikimate. Shikimate + PQQ <=> 3-Dehydroshikimate + PQQH2 (R02415, EC 1.1.5.8). Catalysed by quinate dehydrogenase (quinone): HNO52_19805.
  Indoleglycerol phosphate <=> Indole. Indoleglycerol phosphate <=> Indole + D-Glyceraldehyde 3-phosphate (R02340, EC 4.2.1.20). Catalysed by tryptophan synthase alpha chain: HNO52_03910, HNO52_12630; tryptophan synthase beta chain: trpB.
  Indole => L-Tryptophan. L-Serine + Indole <=> L-Tryptophan + H2O (R00674, EC 4.2.1.20). Catalysed by tryptophan synthase alpha chain: HNO52_03910, HNO52_12630; tryptophan synthase beta chain: trpB.
  L-Phenylalanine => L-Tyrosine. Tetrahydrobiopterin + L-Phenylalanine + Oxygen <=> Dihydrobiopterin + L-Tyrosine + H2O (R01795, EC 1.14.16.1). Catalysed by phenylalanine-4-hydroxylase: HNO52_08960.
  Quinate <=> 3-Dehydroquinate. Quinate + PQQ <=> PQQH2 + 3-Dehydroquinate (R01873, EC 1.1.5.8). Catalysed by quinate dehydrogenase (quinone): HNO52_19805.

Modules complete in this genome:
  Shikimate pathway, phosphoenolpyruvate + erythrose-4P => chorismate (M00022)
  Tryptophan biosynthesis, chorismate => tryptophan (M00023)
